Organism: Cellulophaga algicola DSM 14237, genome GCF_000186265.1 (Bacteroidota); 11 of 11 orthologous groups of one pathway present.

- MurA, UDP-N-acetylglucosamine enolpyruvyl transferase (COG0766; EC 2.5.1.7): CELAL_RS16695 (WP_013552061.1, 436 aa)
  phosphoenolpyruvate + UDP-N-acetyl-alpha-D-glucosamine = UDP-N-acetyl-3-O-(1-carboxyvinyl)-alpha-D-glucosamine + phosphate
- MurB, UDP-N-acetylmuramate dehydrogenase (COG0812; 1.3.1.98): CELAL_RS11470 (WP_013551076.1, 337 aa)
  UDP-N-acetyl-alpha-D-muramate + NADP(+) = UDP-N-acetyl-3-O-(1-carboxyvinyl)-alpha-D-glucosamine + NADPH + H(+)
- MurC, UDP-N-acetylmuramate-alanine ligase (COG0773; EC 6.3.2.8): CELAL_RS03180 (WP_013549473.1, 453 aa), CELAL_RS11010 (WP_041557700.1, 450 aa)
  UDP-N-acetyl-alpha-D-muramate + L-alanine + ATP = UDP-N-acetyl-alpha-D-muramoyl-L-alanine + ADP + phosphate + H(+)
- MurD, UDP-N-acetylmuramoylalanine-D-glutamate ligase (COG0771; EC 6.3.2.9): CELAL_RS10995 (WP_013550983.1, 444 aa)
  UDP-N-acetyl-alpha-D-muramoyl-L-alanine + D-glutamate + ATP = UDP-N-acetyl-alpha-D-muramoyl-L-alanyl-D-glutamate + ADP + phosphate + H(+)
- MurE, UDP-N-acetylmuramyl tripeptide synthase (COG0769; EC 6.3.2.13): CELAL_RS10985 (WP_013550981.1, 487 aa)
  UDP-N-acetyl-alpha-D-muramoyl-L-alanyl-D-glutamate + meso-2,6-diaminopimelate + ATP = UDP-N-acetyl-alpha-D-muramoyl-L-alanyl-gamma-D-glutamyl-meso-2,6-diaminopimelate + ADP + phosphate + H(+)
- MurF, UDP-N-acetylmuramyl pentapeptide synthase (COG0770; EC 6.3.2.10): CELAL_RS03705 (WP_041557488.1, 424 aa)
  UDP-N-acetyl-alpha-D-muramoyl-L-alanyl-gamma-D-glutamyl-L-lysine + D-alanyl-D-alanine + ATP = UDP-N-acetyl-alpha-D-muramoyl-L-alanyl-gamma-D-glutamyl-L-lysyl-D-alanyl-D-alanine + ADP + phosphate + H(+)
- Rfe, UDP-N-acetylmuramyl pentapeptide phosphotransferase/UDP-N-acetylglucosamine-1-phosphate transferase (COG0472; EC 2.7.8.13): CELAL_RS07805 (WP_013550363.1, 384 aa), CELAL_RS10990 (WP_013550982.1, 406 aa)
  UDP-N-acetyl-alpha-D-muramoyl-L-alanyl-gamma-D-glutamyl-L-lysyl-D-alanyl-D-alanine + di-trans,octa-cis-undecaprenyl phosphate = Mur2Ac(oyl-L-Ala-gamma-D-Glu-L-Lys-D-Ala-D-Ala)-di-trans,octa-cis-undecaprenyl diphosphate + UMP
- MurG, UDP-N-acetylglucosamine:LPS N-acetylglucosamine transferase (COG0707; EC 2.4.1.227): CELAL_RS11005 (WP_013550985.1, 363 aa)
  Mur2Ac(oyl-L-Ala-gamma-D-Glu-L-Lys-D-Ala-D-Ala)-di-trans,octa-cis-undecaprenyl diphosphate + UDP-N-acetyl-alpha-D-glucosamine = beta-D-GlcNAc-(1->4)-Mur2Ac(oyl-L-Ala-gamma-D-Glu-L-Lys-D-Ala-D-Ala)-di-trans,octa-cis-undecaprenyl diphosphate + UDP + H(+)
- MurI, Glutamate racemase (COG0796; EC 5.1.1.3): CELAL_RS10625 (WP_013550910.1, 259 aa)
  L-glutamate = D-glutamate
- DdlA, D-alanine-D-alanine ligase (COG1181; EC 6.3.2.4): CELAL_RS11595 (WP_013551100.1, 326 aa)
  2 D-alanine + ATP = D-alanyl-D-alanine + ADP + phosphate + H(+)
- Alr, Alanine racemase (COG0787; EC 5.1.1.1): CELAL_RS06560 (WP_013550119.1, 375 aa)
  L-alanine = D-alanine

Pathway or system: Mureine biosynthesis.
